Flowering under drought stress

Organism: Ficus carica
Source: Plant Reactome R-FCR-9928785

Inferred computationally, by protein orthology, from the curated rice pathway; names of forms and residue numbers follow that pathway's proteins.

Parent pathway: Responses to stimuli: abiotic stimuli and stresses
Child pathways:
- Severe drought
- Mild drought

Members (sub-pathways included) (13): FCD_00000642, FCD_00003870, FCD_00007543, FCD_00013478, FCD_00014313, FCD_00014866, FCD_00017531, FCD_00022155, FCD_00024113, FCD_00024461, FCD_00031413, FCD_00033713, FCD_00037244